Organism: Cystobacter ferrugineus. Proteins placed by automatic annotation (unreviewed entries).

Sub-pathway: 5-aminolevulinate from L-glutamyl-tRNA(Glu)
Step 1 of 2: glutamyl-tRNA reductase (EC 1.2.1.70). Genes: hemA (BON30_19365, A0A1L9BBK5)
  (S)-4-amino-5-oxopentanoate + tRNA(Glu) + NADP(+) = L-glutamyl-tRNA(Glu) + NADPH + H(+) [RHEA:12344]
Step 2 of 2: glutamate-1-semialdehyde 2,1-aminomutase (EC 5.4.3.8). Genes: hemL (BON30_39665, A0A1L9AYT6)
  (S)-4-amino-5-oxopentanoate = 5-aminolevulinate [RHEA:14265]

Sub-pathway: coproporphyrinogen-III from 5-aminolevulinate
Step 1 of 4: porphobilinogen synthase (EC 4.2.1.24). Genes: BON30_22555 (A0A1L9B9R5)
  2 5-aminolevulinate = porphobilinogen + 2 H2O + H(+) [RHEA:24064]
Step 2 of 4: hydroxymethylbilane synthase (EC 2.5.1.61). Genes: hemC (BON30_19370, A0A1L9BBJ6)
  4 porphobilinogen + H2O = hydroxymethylbilane + 4 NH4(+) [RHEA:13185]
Step 3 of 4: uroporphyrinogen-III synthase (EC 4.2.1.75). Genes: BON30_19375 (A0A1L9BBQ0)
  hydroxymethylbilane = uroporphyrinogen III + H2O [RHEA:18965]
Step 4 of 4: uroporphyrinogen decarboxylase (EC 4.1.1.37). Genes: hemE (BON30_08350, A0A1L9BFD5)
  uroporphyrinogen III + 4 H(+) = coproporphyrinogen III + 4 CO2 [RHEA:19865]

Pathway: protoporphyrin-IX biosynthesis (porphyrin-containing compound metabolism) in Cystobacter ferrugineus.
